2-deoxy-D-ribose 1-phosphate degradation in Mesomycoplasma neurolyticum

Class: Carbohydrate degradation. Proteins placed by automatic annotation (unreviewed entries).

Sub-pathway: D-glyceraldehyde 3-phosphate and acetaldehyde from 2-deoxy-alpha-D-ribose 1-phosphate
Step 2 of 2: deoxyribose-phosphate aldolase (EC 4.1.2.4). Genes: deoC (NCTC10166_00334, A0A449A554)
  2-deoxy-D-ribose 5-phosphate = D-glyceraldehyde 3-phosphate + acetaldehyde [RHEA:12821]
